Glycine biosynthesis in Chelatococcus composti

Class: Amino-acid biosynthesis. Proteins placed by automatic annotation (unreviewed entries).

Sub-pathway: glycine from L-serine
Step 1 of 1: glycine hydroxymethyltransferase (EC 2.1.2.1). Genes: glyA (HNQ73_003276, A0A841KF62)
  (6R)-5,10-methylene-5,6,7,8-tetrahydrofolate + glycine + H2O = (6S)-5,6,7,8-tetrahydrofolate + L-serine [RHEA:15481]
